One subsystem of 16bestgem Nannochloropsis gaditana, a genome-scale metabolic model of Microchloropsis gaditana: 3 reactions and 1 gene.

reaction | equation | compartment | EC | gene rule | PMID
AtHOL1 | S-adenosyl-L-methionine + iodide => S-adenosyl-L-homocysteine + methyl iodide | cytosol | - | Naga_100131g8 | -
RXN-11267 | S-adenosyl-L-methionine + chloride => S-adenosyl-L-homocysteine + methyl chloride | cytosol | - | Naga_100131g8 | -
RXN-11268 | S-adenosyl-L-methionine + bromide => S-adenosyl-L-homocysteine + methyl bromide | cytosol | - | Naga_100131g8 | -

Subsystem: methylhalides biosynthesis (plants)